FAD biosynthesis in Polaribacter pectinis

Class: Cofactor biosynthesis. Proteins placed by automatic annotation (unreviewed entries).

Sub-pathway: FAD from FMN
Step 1 of 1: FAD synthase (EC 2.7.7.2); riboflavin kinase (EC 2.7.1.26). Genes: H9W90_12840 (A0A7G9L8X2)
  FMN + ATP + H(+) = FAD + diphosphate [RHEA:17237]
  riboflavin + ATP = FMN + ADP + H(+) [RHEA:14357]
